Organism: Glycine soja
Source: PlantRegMap (part 2 of 8)
Method: promoter scan with the factor's binding motif, no further support

Genes with the motif in their promoter, continued:
glysoja_005941, glysoja_005944, glysoja_005945, glysoja_005947, glysoja_005948, glysoja_005949, glysoja_005950, glysoja_005963, glysoja_005966, glysoja_005968, glysoja_005972, glysoja_005974, glysoja_005985, glysoja_005986, glysoja_005991, glysoja_005995, glysoja_005998, glysoja_006006, glysoja_006014, glysoja_006015, glysoja_006019, glysoja_006022, glysoja_006027, glysoja_006032, glysoja_006038,
glysoja_006039, glysoja_006044, glysoja_006050, glysoja_006055, glysoja_006060, glysoja_006064, glysoja_006067, glysoja_006070, glysoja_006076, glysoja_006079, glysoja_006085, glysoja_006088, glysoja_006098, glysoja_006102, glysoja_006103, glysoja_006104, glysoja_006107, glysoja_006117, glysoja_006118, glysoja_006124, glysoja_006129, glysoja_006134, glysoja_006135, glysoja_006138, glysoja_006140,
glysoja_006147, glysoja_006148, glysoja_006149, glysoja_006153, glysoja_006160, glysoja_006166, glysoja_006168, glysoja_006170, glysoja_006171, glysoja_006172, glysoja_006174, glysoja_006176, glysoja_006178, glysoja_006179, glysoja_006180, glysoja_006182, glysoja_006188, glysoja_006190, glysoja_006191, glysoja_006196, glysoja_006202, glysoja_006206, glysoja_006211, glysoja_006219, glysoja_006220,
glysoja_006235, glysoja_006236, glysoja_006243, glysoja_006253, glysoja_006258, glysoja_006261, glysoja_006266, glysoja_006267, glysoja_006275, glysoja_006276, glysoja_006277, glysoja_006281, glysoja_006282, glysoja_006283, glysoja_006284, glysoja_006286, glysoja_006287, glysoja_006288, glysoja_006289, glysoja_006291, glysoja_006295, glysoja_006300, glysoja_006303, glysoja_006309, glysoja_006312,
glysoja_006315, glysoja_006317, glysoja_006326, glysoja_006330, glysoja_006332, glysoja_006337, glysoja_006339, glysoja_006340, glysoja_006342, glysoja_006343, glysoja_006344, glysoja_006347, glysoja_006348, glysoja_006352, glysoja_006362, glysoja_006369, glysoja_006374, glysoja_006377, glysoja_006381, glysoja_006385, glysoja_006386, glysoja_006387, glysoja_006388, glysoja_006394, glysoja_006397,
glysoja_006408, glysoja_006410, glysoja_006411, glysoja_006413, glysoja_006416, glysoja_006417, glysoja_006418, glysoja_006419, glysoja_006425, glysoja_006431, glysoja_006432, glysoja_006433, glysoja_006439, glysoja_006442, glysoja_006452, glysoja_006453, glysoja_006454, glysoja_006456, glysoja_006463, glysoja_006466, glysoja_006467, glysoja_006472, glysoja_006473, glysoja_006475, glysoja_006476,
glysoja_006478, glysoja_006484, glysoja_006485, glysoja_006487, glysoja_006493, glysoja_006496, glysoja_006511, glysoja_006517, glysoja_006520, glysoja_006523, glysoja_006524, glysoja_006525, glysoja_006527, glysoja_006528, glysoja_006532, glysoja_006539, glysoja_006540, glysoja_006541, glysoja_006551, glysoja_006553, glysoja_006555, glysoja_006556, glysoja_006563, glysoja_006565, glysoja_006566,
glysoja_006567, glysoja_006570, glysoja_006571, glysoja_006575, glysoja_006576, glysoja_006580, glysoja_006583, glysoja_006593, glysoja_006598, glysoja_006603, glysoja_006604, glysoja_006607, glysoja_006616, glysoja_006621, glysoja_006622, glysoja_006624, glysoja_006628, glysoja_006629, glysoja_006642, glysoja_006644, glysoja_006645, glysoja_006647, glysoja_006653, glysoja_006656, glysoja_006660,
glysoja_006662, glysoja_006663, glysoja_006666, glysoja_006667, glysoja_006670, glysoja_006671, glysoja_006672, glysoja_006673, glysoja_006680, glysoja_006683, glysoja_006686, glysoja_006688, glysoja_006689, glysoja_006690, glysoja_006694, glysoja_006697, glysoja_006698, glysoja_006706, glysoja_006707, glysoja_006709, glysoja_006711, glysoja_006721, glysoja_006722, glysoja_006724, glysoja_006726,
glysoja_006727, glysoja_006728, glysoja_006731, glysoja_006736, glysoja_006744, glysoja_006749, glysoja_006750, glysoja_006751, glysoja_006754, glysoja_006755, glysoja_006756, glysoja_006769, glysoja_006772, glysoja_006776, glysoja_006787, glysoja_006788, glysoja_006794, glysoja_006797, glysoja_006798, glysoja_006807, glysoja_006813, glysoja_006814, glysoja_006815, glysoja_006816, glysoja_006819,
glysoja_006821, glysoja_006826, glysoja_006829, glysoja_006837, glysoja_006839, glysoja_006841, glysoja_006850, glysoja_006853, glysoja_006854, glysoja_006856, glysoja_006861, glysoja_006871, glysoja_006873, glysoja_006876, glysoja_006879, glysoja_006884, glysoja_006885, glysoja_006892, glysoja_006893, glysoja_006894, glysoja_006896, glysoja_006900, glysoja_006904, glysoja_006907, glysoja_006909,
glysoja_006911, glysoja_006917, glysoja_006919, glysoja_006923, glysoja_006924, glysoja_006927, glysoja_006929, glysoja_006931, glysoja_006938, glysoja_006939, glysoja_006946, glysoja_006948, glysoja_006955, glysoja_006956, glysoja_006961, glysoja_006972, glysoja_006976, glysoja_006978, glysoja_006981, glysoja_006982, glysoja_006987, glysoja_006992, glysoja_006993, glysoja_006995, glysoja_006996,
glysoja_006997, glysoja_007000, glysoja_007001, glysoja_007007, glysoja_007008, glysoja_007010, glysoja_007011, glysoja_007013, glysoja_007014, glysoja_007016, glysoja_007019, glysoja_007025, glysoja_007028, glysoja_007031, glysoja_007038, glysoja_007042, glysoja_007043, glysoja_007048, glysoja_007054, glysoja_007056, glysoja_007059, glysoja_007063, glysoja_007066, glysoja_007070, glysoja_007072,
glysoja_007077, glysoja_007081, glysoja_007083, glysoja_007086, glysoja_007089, glysoja_007095, glysoja_007096, glysoja_007098, glysoja_007101, glysoja_007103, glysoja_007106, glysoja_007109, glysoja_007110, glysoja_007111, glysoja_007116, glysoja_007118, glysoja_007120, glysoja_007128, glysoja_007132, glysoja_007134, glysoja_007139, glysoja_007140, glysoja_007141, glysoja_007143, glysoja_007144,
glysoja_007145, glysoja_007148, glysoja_007152, glysoja_007162, glysoja_007163, glysoja_007165, glysoja_007168, glysoja_007171, glysoja_007173, glysoja_007175, glysoja_007182, glysoja_007183, glysoja_007190, glysoja_007191, glysoja_007192, glysoja_007199, glysoja_007202, glysoja_007204, glysoja_007206, glysoja_007208, glysoja_007212, glysoja_007215, glysoja_007222, glysoja_007229, glysoja_007230,
glysoja_007233, glysoja_007234, glysoja_007238, glysoja_007241, glysoja_007242, glysoja_007243, glysoja_007244, glysoja_007246, glysoja_007247, glysoja_007248, glysoja_007252, glysoja_007255, glysoja_007267, glysoja_007268, glysoja_007270, glysoja_007271, glysoja_007272, glysoja_007275, glysoja_007276, glysoja_007277, glysoja_007280, glysoja_007284, glysoja_007289, glysoja_007290, glysoja_007291,
glysoja_007293, glysoja_007298, glysoja_007299, glysoja_007301, glysoja_007302, glysoja_007304, glysoja_007310, glysoja_007312, glysoja_007315, glysoja_007316, glysoja_007317, glysoja_007318, glysoja_007325, glysoja_007328, glysoja_007331, glysoja_007333, glysoja_007334, glysoja_007335, glysoja_007340, glysoja_007341, glysoja_007345, glysoja_007354, glysoja_007359, glysoja_007365, glysoja_007371,
glysoja_007372, glysoja_007373, glysoja_007378, glysoja_007379, glysoja_007383, glysoja_007387, glysoja_007390, glysoja_007395, glysoja_007405, glysoja_007415, glysoja_007418, glysoja_007420, glysoja_007422, glysoja_007433, glysoja_007437, glysoja_007442, glysoja_007446, glysoja_007451, glysoja_007456, glysoja_007459, glysoja_007466, glysoja_007467, glysoja_007472, glysoja_007474, glysoja_007476,
glysoja_007477, glysoja_007482, glysoja_007485, glysoja_007488, glysoja_007489, glysoja_007502, glysoja_007505, glysoja_007508, glysoja_007514, glysoja_007515, glysoja_007516, glysoja_007518, glysoja_007523, glysoja_007534, glysoja_007539, glysoja_007545, glysoja_007549, glysoja_007550, glysoja_007552, glysoja_007553, glysoja_007562, glysoja_007573, glysoja_007575, glysoja_007577, glysoja_007580,
glysoja_007583, glysoja_007586, glysoja_007587, glysoja_007588, glysoja_007589, glysoja_007600, glysoja_007601, glysoja_007609, glysoja_007613, glysoja_007634, glysoja_007638, glysoja_007641, glysoja_007645, glysoja_007647, glysoja_007650, glysoja_007655, glysoja_007657, glysoja_007663, glysoja_007664, glysoja_007665, glysoja_007666, glysoja_007668, glysoja_007671, glysoja_007673, glysoja_007674,
glysoja_007675, glysoja_007682, glysoja_007683, glysoja_007686, glysoja_007688, glysoja_007689, glysoja_007691, glysoja_007692, glysoja_007693, glysoja_007698, glysoja_007707, glysoja_007708, glysoja_007711, glysoja_007713, glysoja_007716, glysoja_007723, glysoja_007728, glysoja_007729, glysoja_007730, glysoja_007732, glysoja_007735, glysoja_007739, glysoja_007743, glysoja_007744, glysoja_007761,
glysoja_007763, glysoja_007768, glysoja_007772, glysoja_007773, glysoja_007774, glysoja_007781, glysoja_007782, glysoja_007783, glysoja_007789, glysoja_007793, glysoja_007799, glysoja_007803, glysoja_007805, glysoja_007807, glysoja_007809, glysoja_007810, glysoja_007811, glysoja_007821, glysoja_007822, glysoja_007826, glysoja_007828, glysoja_007831, glysoja_007834, glysoja_007837, glysoja_007841,
glysoja_007842, glysoja_007843, glysoja_007844, glysoja_007847, glysoja_007850, glysoja_007852, glysoja_007853, glysoja_007854, glysoja_007860, glysoja_007863, glysoja_007864, glysoja_007867, glysoja_007870, glysoja_007871, glysoja_007872, glysoja_007875, glysoja_007886, glysoja_007889, glysoja_007890, glysoja_007892, glysoja_007893, glysoja_007894, glysoja_007901, glysoja_007902, glysoja_007903,
glysoja_007904, glysoja_007905, glysoja_007906, glysoja_007909, glysoja_007912, glysoja_007915, glysoja_007920, glysoja_007921, glysoja_007923, glysoja_007925, glysoja_007928, glysoja_007930, glysoja_007932, glysoja_007936, glysoja_007940, glysoja_007943, glysoja_007945, glysoja_007948, glysoja_007949, glysoja_007961, glysoja_007962, glysoja_007964, glysoja_007966, glysoja_007967, glysoja_007970,
glysoja_007974, glysoja_007976, glysoja_007977, glysoja_007979, glysoja_007985, glysoja_007989, glysoja_007992, glysoja_007993, glysoja_007995, glysoja_007998, glysoja_008005, glysoja_008007, glysoja_008014, glysoja_008016, glysoja_008018, glysoja_008019, glysoja_008030, glysoja_008032, glysoja_008035, glysoja_008036, glysoja_008038, glysoja_008041, glysoja_008042, glysoja_008046, glysoja_008050,
glysoja_008054, glysoja_008067, glysoja_008072, glysoja_008073, glysoja_008078, glysoja_008079, glysoja_008081, glysoja_008084, glysoja_008088, glysoja_008089, glysoja_008090, glysoja_008091, glysoja_008095, glysoja_008098, glysoja_008101, glysoja_008102, glysoja_008104, glysoja_008106, glysoja_008108, glysoja_008110, glysoja_008119, glysoja_008131, glysoja_008140, glysoja_008141, glysoja_008144,
glysoja_008145, glysoja_008147, glysoja_008150, glysoja_008154, glysoja_008157, glysoja_008163, glysoja_008165, glysoja_008168, glysoja_008182, glysoja_008187, glysoja_008190, glysoja_008191, glysoja_008196, glysoja_008197, glysoja_008202, glysoja_008203, glysoja_008213, glysoja_008215, glysoja_008217, glysoja_008218, glysoja_008226, glysoja_008235, glysoja_008236, glysoja_008237, glysoja_008238,
glysoja_008239, glysoja_008241, glysoja_008243, glysoja_008246, glysoja_008247, glysoja_008248, glysoja_008252, glysoja_008256, glysoja_008259, glysoja_008260, glysoja_008269, glysoja_008273, glysoja_008278, glysoja_008280, glysoja_008287, glysoja_008288, glysoja_008289, glysoja_008299, glysoja_008304, glysoja_008307, glysoja_008311, glysoja_008313, glysoja_008323, glysoja_008328, glysoja_008330,
glysoja_008332, glysoja_008333, glysoja_008337, glysoja_008338, glysoja_008343, glysoja_008347, glysoja_008354, glysoja_008361, glysoja_008368, glysoja_008370, glysoja_008371, glysoja_008375, glysoja_008380, glysoja_008381, glysoja_008387, glysoja_008388, glysoja_008391, glysoja_008392, glysoja_008395, glysoja_008403, glysoja_008410, glysoja_008416, glysoja_008418, glysoja_008421, glysoja_008422,
glysoja_008423, glysoja_008426, glysoja_008432, glysoja_008436, glysoja_008440, glysoja_008446, glysoja_008458, glysoja_008463, glysoja_008465, glysoja_008471, glysoja_008474, glysoja_008476, glysoja_008477, glysoja_008480, glysoja_008486, glysoja_008488, glysoja_008497, glysoja_008505, glysoja_008506, glysoja_008513, glysoja_008514, glysoja_008525, glysoja_008528, glysoja_008532, glysoja_008539,
glysoja_008541, glysoja_008545, glysoja_008547, glysoja_008549, glysoja_008550, glysoja_008551, glysoja_008555, glysoja_008557, glysoja_008558, glysoja_008573, glysoja_008577, glysoja_008580, glysoja_008581, glysoja_008585, glysoja_008587, glysoja_008589, glysoja_008591, glysoja_008593, glysoja_008598, glysoja_008604, glysoja_008607, glysoja_008609, glysoja_008610, glysoja_008611, glysoja_008614,
glysoja_008615, glysoja_008617, glysoja_008624, glysoja_008630, glysoja_008632, glysoja_008633, glysoja_008634, glysoja_008636, glysoja_008638, glysoja_008640, glysoja_008645, glysoja_008646, glysoja_008647, glysoja_008650, glysoja_008651, glysoja_008657, glysoja_008658, glysoja_008659, glysoja_008661, glysoja_008668, glysoja_008674, glysoja_008676, glysoja_008678, glysoja_008682, glysoja_008688,
glysoja_008689, glysoja_008691, glysoja_008693, glysoja_008694, glysoja_008696, glysoja_008697, glysoja_008698, glysoja_008704, glysoja_008706, glysoja_008711, glysoja_008714, glysoja_008719, glysoja_008731, glysoja_008733, glysoja_008737, glysoja_008738, glysoja_008741, glysoja_008748, glysoja_008754, glysoja_008755, glysoja_008759, glysoja_008766, glysoja_008767, glysoja_008768, glysoja_008769,
glysoja_008770, glysoja_008772, glysoja_008780, glysoja_008786, glysoja_008788, glysoja_008791, glysoja_008792, glysoja_008802, glysoja_008806, glysoja_008807, glysoja_008810, glysoja_008811, glysoja_008815, glysoja_008822, glysoja_008823, glysoja_008825, glysoja_008834, glysoja_008835, glysoja_008838, glysoja_008839, glysoja_008842, glysoja_008847, glysoja_008848, glysoja_008849, glysoja_008852,
glysoja_008856, glysoja_008858, glysoja_008863, glysoja_008864, glysoja_008878, glysoja_008886, glysoja_008888, glysoja_008896, glysoja_008901, glysoja_008904, glysoja_008907, glysoja_008908, glysoja_008913, glysoja_008918, glysoja_008920, glysoja_008922, glysoja_008923, glysoja_008926, glysoja_008927, glysoja_008928, glysoja_008930, glysoja_008938, glysoja_008939, glysoja_008940, glysoja_008946,
glysoja_008948, glysoja_008953, glysoja_008954, glysoja_008955, glysoja_008958, glysoja_008960, glysoja_008962, glysoja_008964, glysoja_008965, glysoja_008979, glysoja_008980, glysoja_008986, glysoja_008987, glysoja_008991, glysoja_008995, glysoja_008997, glysoja_009004, glysoja_009010, glysoja_009013, glysoja_009016, glysoja_009017, glysoja_009018, glysoja_009020, glysoja_009023, glysoja_009027,
glysoja_009033, glysoja_009036, glysoja_009037, glysoja_009041, glysoja_009050, glysoja_009052, glysoja_009057, glysoja_009059, glysoja_009060, glysoja_009068, glysoja_009069, glysoja_009071, glysoja_009074, glysoja_009076, glysoja_009081, glysoja_009082, glysoja_009083, glysoja_009087, glysoja_009089, glysoja_009090, glysoja_009095, glysoja_009102, glysoja_009104, glysoja_009105, glysoja_009108,
glysoja_009110, glysoja_009116, glysoja_009118, glysoja_009119, glysoja_009128, glysoja_009134, glysoja_009150, glysoja_009151, glysoja_009165, glysoja_009171, glysoja_009172, glysoja_009173, glysoja_009176, glysoja_009178, glysoja_009180, glysoja_009191, glysoja_009193, glysoja_009194, glysoja_009195, glysoja_009196, glysoja_009197, glysoja_009198, glysoja_009201, glysoja_009206, glysoja_009207,
glysoja_009217, glysoja_009221, glysoja_009226, glysoja_009235, glysoja_009236, glysoja_009239, glysoja_009241, glysoja_009244, glysoja_009248, glysoja_009249, glysoja_009251, glysoja_009252, glysoja_009254, glysoja_009256, glysoja_009258, glysoja_009261, glysoja_009262, glysoja_009265, glysoja_009267, glysoja_009270, glysoja_009273, glysoja_009274, glysoja_009278, glysoja_009282, glysoja_009284,
glysoja_009285, glysoja_009289, glysoja_009294, glysoja_009295, glysoja_009296, glysoja_009298, glysoja_009299, glysoja_009301, glysoja_009302, glysoja_009303, glysoja_009307, glysoja_009309, glysoja_009312, glysoja_009314, glysoja_009317, glysoja_009325, glysoja_009326, glysoja_009328, glysoja_009333, glysoja_009336, glysoja_009343, glysoja_009344, glysoja_009345, glysoja_009346, glysoja_009355,
glysoja_009357, glysoja_009359, glysoja_009363, glysoja_009364, glysoja_009365, glysoja_009377, glysoja_009380, glysoja_009383, glysoja_009385, glysoja_009388, glysoja_009390, glysoja_009396, glysoja_009406, glysoja_009410, glysoja_009411, glysoja_009413, glysoja_009416, glysoja_009417, glysoja_009418, glysoja_009422, glysoja_009424, glysoja_009426, glysoja_009428, glysoja_009431, glysoja_009435,
glysoja_009437, glysoja_009438, glysoja_009439, glysoja_009441, glysoja_009443, glysoja_009453, glysoja_009454, glysoja_009455, glysoja_009457, glysoja_009458, glysoja_009463, glysoja_009469, glysoja_009470, glysoja_009477, glysoja_009481, glysoja_009492, glysoja_009493, glysoja_009498, glysoja_009501, glysoja_009504, glysoja_009522, glysoja_009524, glysoja_009527, glysoja_009528, glysoja_009530,
glysoja_009534, glysoja_009536, glysoja_009537, glysoja_009539, glysoja_009549, glysoja_009557, glysoja_009559, glysoja_009566, glysoja_009571, glysoja_009574, glysoja_009576, glysoja_009580, glysoja_009582, glysoja_009584, glysoja_009589, glysoja_009592, glysoja_009596, glysoja_009599, glysoja_009606, glysoja_009610, glysoja_009614, glysoja_009617, glysoja_009618, glysoja_009620, glysoja_009622,
glysoja_009625, glysoja_009626, glysoja_009631, glysoja_009641, glysoja_009644, glysoja_009646, glysoja_009647, glysoja_009650, glysoja_009663, glysoja_009673, glysoja_009674, glysoja_009675, glysoja_009676, glysoja_009679, glysoja_009682, glysoja_009692, glysoja_009693, glysoja_009696, glysoja_009700, glysoja_009702, glysoja_009709, glysoja_009713, glysoja_009719, glysoja_009727, glysoja_009728,
glysoja_009739, glysoja_009740, glysoja_009746, glysoja_009753, glysoja_009755, glysoja_009760, glysoja_009762, glysoja_009763, glysoja_009770, glysoja_009774, glysoja_009775, glysoja_009782, glysoja_009787, glysoja_009792, glysoja_009793, glysoja_009796, glysoja_009797, glysoja_009798, glysoja_009799, glysoja_009802, glysoja_009803, glysoja_009804, glysoja_009805, glysoja_009807, glysoja_009811,
glysoja_009812, glysoja_009818, glysoja_009819, glysoja_009820, glysoja_009823, glysoja_009829, glysoja_009830, glysoja_009831, glysoja_009836, glysoja_009839, glysoja_009844, glysoja_009848, glysoja_009851, glysoja_009852, glysoja_009856, glysoja_009857, glysoja_009860, glysoja_009861, glysoja_009863, glysoja_009865, glysoja_009870, glysoja_009873, glysoja_009883, glysoja_009884, glysoja_009885,
glysoja_009891, glysoja_009894, glysoja_009898, glysoja_009902, glysoja_009906, glysoja_009910, glysoja_009911, glysoja_009912, glysoja_009917, glysoja_009918, glysoja_009924, glysoja_009927, glysoja_009936, glysoja_009937, glysoja_009938, glysoja_009940, glysoja_009941, glysoja_009945, glysoja_009949, glysoja_009954, glysoja_009959, glysoja_009960, glysoja_009965, glysoja_009974, glysoja_009976,
glysoja_009982, glysoja_009995, glysoja_009999, glysoja_010005, glysoja_010010, glysoja_010018, glysoja_010020, glysoja_010026, glysoja_010027, glysoja_010028, glysoja_010029, glysoja_010030, glysoja_010033, glysoja_010036, glysoja_010039, glysoja_010040, glysoja_010041, glysoja_010042, glysoja_010049, glysoja_010054, glysoja_010059, glysoja_010064, glysoja_010066, glysoja_010072, glysoja_010073,
glysoja_010074, glysoja_010075, glysoja_010087, glysoja_010088, glysoja_010091, glysoja_010094, glysoja_010096, glysoja_010103, glysoja_010104, glysoja_010107, glysoja_010110, glysoja_010112, glysoja_010116, glysoja_010118, glysoja_010120, glysoja_010123, glysoja_010127, glysoja_010129, glysoja_010132, glysoja_010138, glysoja_010139, glysoja_010145, glysoja_010150, glysoja_010156, glysoja_010166,
glysoja_010168, glysoja_010172, glysoja_010174, glysoja_010179, glysoja_010181, glysoja_010185, glysoja_010189, glysoja_010196, glysoja_010197, glysoja_010204, glysoja_010206, glysoja_010211, glysoja_010212, glysoja_010214, glysoja_010216, glysoja_010221, glysoja_010223, glysoja_010226, glysoja_010227, glysoja_010228, glysoja_010231, glysoja_010232, glysoja_010235, glysoja_010257, glysoja_010260,
glysoja_010264, glysoja_010268, glysoja_010270, glysoja_010272, glysoja_010276, glysoja_010281, glysoja_010283, glysoja_010289, glysoja_010293, glysoja_010298, glysoja_010307, glysoja_010311, glysoja_010319, glysoja_010321, glysoja_010322, glysoja_010324, glysoja_010331, glysoja_010334, glysoja_010335, glysoja_010337, glysoja_010343, glysoja_010346, glysoja_010350, glysoja_010351, glysoja_010353,
glysoja_010358, glysoja_010368, glysoja_010374, glysoja_010382, glysoja_010390, glysoja_010393, glysoja_010395, glysoja_010397, glysoja_010420, glysoja_010422, glysoja_010423, glysoja_010426, glysoja_010428, glysoja_010432, glysoja_010435, glysoja_010437, glysoja_010440, glysoja_010443, glysoja_010444, glysoja_010445, glysoja_010449, glysoja_010450, glysoja_010451, glysoja_010459, glysoja_010465,
glysoja_010471, glysoja_010472, glysoja_010474, glysoja_010477, glysoja_010480, glysoja_010483, glysoja_010484, glysoja_010491, glysoja_010492, glysoja_010493, glysoja_010501, glysoja_010503, glysoja_010504, glysoja_010511, glysoja_010521, glysoja_010524, glysoja_010530, glysoja_010531, glysoja_010534, glysoja_010538, glysoja_010541, glysoja_010543, glysoja_010544, glysoja_010546, glysoja_010547,
glysoja_010557, glysoja_010560, glysoja_010561, glysoja_010563, glysoja_010568, glysoja_010573, glysoja_010574, glysoja_010582, glysoja_010583, glysoja_010587, glysoja_010591, glysoja_010592, glysoja_010594, glysoja_010604, glysoja_010607, glysoja_010608, glysoja_010611, glysoja_010613, glysoja_010616, glysoja_010617, glysoja_010620, glysoja_010624, glysoja_010625, glysoja_010629, glysoja_010630,
glysoja_010632, glysoja_010633, glysoja_010635, glysoja_010640, glysoja_010643, glysoja_010648, glysoja_010652, glysoja_010653, glysoja_010654, glysoja_010662, glysoja_010667, glysoja_010670, glysoja_010677, glysoja_010679, glysoja_010680, glysoja_010684, glysoja_010686, glysoja_010691, glysoja_010699, glysoja_010700, glysoja_010701, glysoja_010703, glysoja_010705, glysoja_010709, glysoja_010715,
glysoja_010722, glysoja_010724, glysoja_010727, glysoja_010729, glysoja_010732, glysoja_010733, glysoja_010734, glysoja_010735, glysoja_010736, glysoja_010746, glysoja_010762, glysoja_010767, glysoja_010769, glysoja_010770, glysoja_010772, glysoja_010773, glysoja_010775, glysoja_010788, glysoja_010793, glysoja_010794, glysoja_010795, glysoja_010798, glysoja_010800, glysoja_010801, glysoja_010806,
glysoja_010810, glysoja_010815, glysoja_010818, glysoja_010820, glysoja_010821, glysoja_010822, glysoja_010826, glysoja_010827, glysoja_010831, glysoja_010837, glysoja_010840, glysoja_010842, glysoja_010847, glysoja_010851, glysoja_010864, glysoja_010865, glysoja_010873, glysoja_010874, glysoja_010876, glysoja_010877, glysoja_010880, glysoja_010888, glysoja_010889, glysoja_010890, glysoja_010892,
glysoja_010893, glysoja_010898, glysoja_010901, glysoja_010902, glysoja_010908, glysoja_010911, glysoja_010919, glysoja_010922, glysoja_010923, glysoja_010927, glysoja_010933, glysoja_010941, glysoja_010943, glysoja_010945, glysoja_010948, glysoja_010949, glysoja_010950, glysoja_010951, glysoja_010955, glysoja_010959, glysoja_010960, glysoja_010962, glysoja_010978, glysoja_010979, glysoja_010993,
glysoja_010994, glysoja_010995, glysoja_010997, glysoja_011008, glysoja_011010, glysoja_011016, glysoja_011019, glysoja_011025, glysoja_011033, glysoja_011037, glysoja_011039, glysoja_011042, glysoja_011046, glysoja_011048, glysoja_011051, glysoja_011054, glysoja_011056, glysoja_011059, glysoja_011060, glysoja_011061, glysoja_011062, glysoja_011064, glysoja_011067, glysoja_011070, glysoja_011076,
glysoja_011080, glysoja_011086, glysoja_011094, glysoja_011095, glysoja_011096, glysoja_011105, glysoja_011106, glysoja_011108, glysoja_011110, glysoja_011111, glysoja_011112, glysoja_011115, glysoja_011118, glysoja_011119, glysoja_011120, glysoja_011125, glysoja_011133, glysoja_011136, glysoja_011139, glysoja_011142, glysoja_011143, glysoja_011144, glysoja_011148, glysoja_011153, glysoja_011155,
glysoja_011165, glysoja_011171, glysoja_011184, glysoja_011188, glysoja_011189, glysoja_011192, glysoja_011194, glysoja_011196, glysoja_011203, glysoja_011204, glysoja_011208, glysoja_011211, glysoja_011213, glysoja_011214, glysoja_011217, glysoja_011218, glysoja_011224, glysoja_011225, glysoja_011226, glysoja_011229, glysoja_011233, glysoja_011238, glysoja_011242, glysoja_011244, glysoja_011245,
glysoja_011247, glysoja_011249, glysoja_011251, glysoja_011261, glysoja_011263, glysoja_011269, glysoja_011272, glysoja_011274, glysoja_011277, glysoja_011280, glysoja_011283, glysoja_011289, glysoja_011294, glysoja_011296, glysoja_011298, glysoja_011303, glysoja_011305, glysoja_011307, glysoja_011312, glysoja_011321, glysoja_011322, glysoja_011323, glysoja_011334, glysoja_011335, glysoja_011337,
glysoja_011338, glysoja_011339, glysoja_011345, glysoja_011347, glysoja_011354, glysoja_011355, glysoja_011356, glysoja_011362, glysoja_011364, glysoja_011367, glysoja_011370, glysoja_011381, glysoja_011386, glysoja_011390, glysoja_011392, glysoja_011393, glysoja_011394, glysoja_011396, glysoja_011397, glysoja_011405, glysoja_011406, glysoja_011407, glysoja_011408, glysoja_011416, glysoja_011424,
glysoja_011431, glysoja_011432, glysoja_011435, glysoja_011436, glysoja_011437, glysoja_011441, glysoja_011443, glysoja_011448, glysoja_011449, glysoja_011453, glysoja_011454, glysoja_011455, glysoja_011456, glysoja_011458, glysoja_011464, glysoja_011471, glysoja_011472, glysoja_011476, glysoja_011477, glysoja_011480, glysoja_011481, glysoja_011485, glysoja_011488, glysoja_011493, glysoja_011494,
glysoja_011496, glysoja_011498, glysoja_011513, glysoja_011514, glysoja_011517, glysoja_011522, glysoja_011523, glysoja_011527, glysoja_011528, glysoja_011529, glysoja_011531, glysoja_011535, glysoja_011539, glysoja_011540, glysoja_011547, glysoja_011550, glysoja_011552, glysoja_011556, glysoja_011559, glysoja_011561, glysoja_011563, glysoja_011568, glysoja_011575, glysoja_011577, glysoja_011578,
glysoja_011581, glysoja_011585, glysoja_011590, glysoja_011593, glysoja_011595, glysoja_011597, glysoja_011598, glysoja_011599, glysoja_011600, glysoja_011603, glysoja_011604, glysoja_011605, glysoja_011606, glysoja_011607, glysoja_011609, glysoja_011611, glysoja_011614, glysoja_011616, glysoja_011617, glysoja_011624, glysoja_011631, glysoja_011632, glysoja_011633, glysoja_011635, glysoja_011640,
glysoja_011642, glysoja_011643, glysoja_011645, glysoja_011649, glysoja_011650, glysoja_011651, glysoja_011652, glysoja_011653, glysoja_011657, glysoja_011660, glysoja_011662, glysoja_011664, glysoja_011665, glysoja_011667, glysoja_011673, glysoja_011685, glysoja_011688, glysoja_011692, glysoja_011698, glysoja_011702, glysoja_011703, glysoja_011705, glysoja_011706, glysoja_011708, glysoja_011710,
glysoja_011711, glysoja_011713, glysoja_011715, glysoja_011716, glysoja_011719, glysoja_011720, glysoja_011724, glysoja_011727, glysoja_011729, glysoja_011732, glysoja_011736, glysoja_011737, glysoja_011742, glysoja_011744, glysoja_011749, glysoja_011750, glysoja_011756, glysoja_011762, glysoja_011764, glysoja_011767, glysoja_011770, glysoja_011772, glysoja_011773, glysoja_011777, glysoja_011778,
glysoja_011779, glysoja_011785, glysoja_011786, glysoja_011787, glysoja_011793, glysoja_011794, glysoja_011797, glysoja_011803, glysoja_011805, glysoja_011812, glysoja_011813, glysoja_011818, glysoja_011820, glysoja_011822, glysoja_011829, glysoja_011837, glysoja_011848, glysoja_011849, glysoja_011851, glysoja_011853, glysoja_011860, glysoja_011863, glysoja_011864, glysoja_011866, glysoja_011867

Regulon: glysoja_042887 targets
